Pathway: Homologous recombination - Tannerella serpentiformis
KEGG pathway toh03440
Organism: Tannerella serpentiformis (Prokaryotes > Bacteria > Bacteroidota > Tannerella)
Genes are placed on KEGG's reference pathway by orthology. The organism may not use every step.
Only part of this genome's gene assignments is listed here.
Class: Genetic Information Processing > Replication and repair

Genes
* pnp (BCB71_08680): polyribonucleotide nucleotidyltransferase [K00962; EC 2.7.7.8]
* BCB71_01015: crossover junction endodeoxyribonuclease RuvC [K01159; EC 3.1.21.10]
* dnaB (BCB71_06865): replicative DNA helicase [K02314; EC 5.6.2.3]
* dnaG (BCB71_10950): DNA primase [K02316; EC 2.7.7.101]
* BCB71_10680: DNA polymerase I [K02335; EC 2.7.7.7]
* dnaN (BCB71_02155): DNA polymerase III subunit beta [K02338; EC 2.7.7.7]
* holA (BCB71_04640): DNA polymerase III subunit delta [K02340; EC 2.7.7.7]
* BCB71_11125: DNA polymerase III subunit epsilon [K02342; EC 2.7.7.7]
* recA (BCB71_09815): recombination protein RecA [K03553]
* recO (BCB71_06900): DNA repair protein RecO (recombination protein O) [K03584]
* recN (BCB71_02085): DNA repair protein RecN (Recombination protein N) [K03631]
* BCB71_08455: RecQ family ATP-dependent DNA helicase [K03654; EC 5.6.2.4]
* priA (BCB71_01220): primosomal protein N' (replication factor Y) (superfamily II helicase) [K04066; EC 5.6.2.4]
* BCB71_03260: recombination protein RecR [K06187]
* recJ (BCB71_08450): single-stranded-DNA-specific exonuclease [K07462; EC 3.1.-.-]
